IDH3A: predicted functional interactions
Reactome functional interaction network. Organism: Homo sapiens.

- IDH3A has a predicted functional interaction (classifier score) with ACADM (0.90), ACO2 (0.99), ALDH1B1 (0.90), CS (0.99), DLAT (0.90), FH (0.91), IDH1 (0.95), IDH2 (0.97), MDH2 (0.98), PDHA2 (0.92), SDHA (0.96), SUCLA2 (0.97), SUCLG1 (0.93), SUCLG2 (0.96).